LPS lipid A biosynthesis in Azospirillum lipoferum 4B

Class: Bacterial outer membrane biogenesis. Proteins placed by automatic annotation (unreviewed entries).

Member: glucosamine-1-phosphate N-acetyltransferase (EC 2.3.1.157); UDP-N-acetylglucosamine diphosphorylase (EC 2.7.7.23). Genes: glmU (AZOLI_p10414, G7ZBH1)
  alpha-D-glucosamine 1-phosphate + acetyl-CoA = N-acetyl-alpha-D-glucosamine 1-phosphate + CoA + H(+) [RHEA:13725]
  N-acetyl-alpha-D-glucosamine 1-phosphate + UTP + H(+) = UDP-N-acetyl-alpha-D-glucosamine + diphosphate [RHEA:13509]
Member: UDP-3-O-(3-hydroxymyristoyl)glucosamine N-acyltransferase (EC 2.3.1.191). Genes: lpxD (AZOLI_2520, G7Z2X3)
  a UDP-3-O-[(3R)-3-hydroxyacyl]-alpha-D-glucosamine + a (3R)-hydroxyacyl-[ACP] = a UDP-2-N,3-O-bis[(3R)-3-hydroxyacyl]-alpha-D-glucosamine + holo-[ACP] + H(+) [RHEA:53836]
Member: lipid-A-disaccharide synthase (EC 2.4.1.182). Genes: lpxB (AZOLI_1083, G7Z4M5)
  a lipid X + a UDP-2-N,3-O-bis[(3R)-3-hydroxyacyl]-alpha-D-glucosamine = a lipid A disaccharide + UDP + H(+) [RHEA:67828]
